A KEGG organism pathway
Organism: Cupriavidus pauculus (Prokaryotes > Bacteria > Betaproteobacteria > Cupriavidus)
Projected from a reference pathway through KEGG orthologs, so not all of it need apply to this organism.

[Interactions and regulation (reference wiring, genes placed by orthology)]
* EHF44_02510 [fimA] is linked to Heparin (relation type not given).
* EHF44_04185 [fhaB]/EHF44_16500 [fhaB] is linked to Glycolipid (relation type not given).

[Genes]
* EHF44_02510: type 1 fimbrial protein [K07345]
* EHF44_02520: fimbrial biogenesis outer membrane usher protein [K07347]
* EHF44_24940: fimbrial biogenesis outer membrane usher protein [K07347]
* EHF44_22395: DNA-binding response regulator [K07690]
* EHF44_10375: HlyD family efflux transporter periplasmic adaptor subunit [K11003]
* EHF44_10385: ATP-binding cassette domain-containing protein [K11004]
* EHF44_09360: channel protein TolC [K12340]
* EHF44_04185: filamentous hemagglutinin N-terminal domain-containing protein [K15125]
* EHF44_16500: filamentous hemagglutinin N-terminal domain-containing protein [K15125]

Name of this pathway: Pertussis - Cupriavidus pauculus
KEGG pathway cpau05133
Class: Human Diseases > Infectious disease: bacterial
